Organism: Microbacterium pygmaeum. Proteins placed by automatic annotation (unreviewed entries).

Sub-pathway: UDP from UMP (UMPK route)
Step 1 of 1: UMP kinase (EC 2.7.4.22). Genes: pyrH (SAMN04489810_2298, A0A1G8A8I7)
  UMP + ATP = UDP + ADP [RHEA:24400]

Sub-pathway: CTP from UDP
Step 2 of 2: CTP synthase (glutamine hydrolyzing) (EC 6.3.4.2). Genes: pyrG (SAMN04489810_2853, A0A1G8BPF1)
  UTP + L-glutamine + ATP + H2O = CTP + L-glutamate + ADP + phosphate + 2 H(+) [RHEA:26426]
  L-glutamine + H2O = L-glutamate + NH4(+) [RHEA:15889]
  UTP + NH4(+) + ATP = CTP + ADP + phosphate + 2 H(+) [RHEA:16597]

Pathway: CTP biosynthesis via de novo pathway (pyrimidine metabolism) in Microbacterium pygmaeum.
